Organism: Azonexus hydrophilus. Proteins placed by automatic annotation (unreviewed entries).

Member: glycerol-3-phosphate dehydrogenase [NAD(P)(+)] (EC 1.1.1.94); glycerol-3-phosphate dehydrogenase (NAD(+)) (EC 1.1.1.8). Genes: gpsA (BJN45_11490, A0A1R1I2N0)
  sn-glycerol 3-phosphate + NAD(+) = dihydroxyacetone phosphate + NADH + H(+) [RHEA:11092]
  sn-glycerol 3-phosphate + NADP(+) = dihydroxyacetone phosphate + NADPH + H(+) [RHEA:11096]

Pathway: glycerophospholipid metabolism (membrane lipid metabolism) in Azonexus hydrophilus.
